Pathway: Phenylalanine, tyrosine and tryptophan biosynthesis - Enterocloster bolteae
KEGG pathway cbol00400
Organism: Enterocloster bolteae (Prokaryotes > Bacteria > Clostridia > Enterocloster)
Projected from a reference pathway through KEGG orthologs, so not all of it need apply to this organism.
Class: Metabolism > Amino acid metabolism

[Tryptophan biosynthesis, chorismate => tryptophan (module M00023, complete in this genome)]
1. Chorismate => Anthranilate. Chorismate + Ammonia <=> Anthranilate + Pyruvate + H2O (R00985, EC 4.1.3.27). Catalysed by anthranilate synthase component I: CGC65_02320; anthranilate synthase component II: CGC65_02325. Alternatively: Chorismate + L-Glutamine <=> Anthranilate + Pyruvate + L-Glutamate (R00986, EC 4.1.3.27). Catalysed by anthranilate synthase component I: CGC65_02320; anthranilate synthase component II: CGC65_02325.
2. Anthranilate <=> N-(5-Phospho-D-ribosyl)anthranilate. N-(5-Phospho-D-ribosyl)anthranilate + Diphosphate <=> Anthranilate + 5-Phospho-alpha-D-ribose 1-diphosphate (R01073, EC 2.4.2.18). Catalysed by anthranilate phosphoribosyltransferase: trpD (CGC65_02330).
3. N-(5-Phospho-D-ribosyl)anthranilate <=> 1-(2-Carboxyphenylamino)-1-deoxy-D-ribulose 5-phosphate (R03509, EC 5.3.1.24). Catalysed by phosphoribosylanthranilate isomerase: CGC65_02340.
4. 1-(2-Carboxyphenylamino)-1-deoxy-D-ribulose 5-phosphate <=> Indoleglycerol phosphate. 1-(2-Carboxyphenylamino)-1-deoxy-D-ribulose 5-phosphate <=> Indoleglycerol phosphate + CO2 + H2O (R03508, EC 4.1.1.48). Catalysed by indole-3-glycerol phosphate synthase: CGC65_02335.
5. Indoleglycerol phosphate <=> L-Tryptophan. L-Serine + Indoleglycerol phosphate <=> L-Tryptophan + D-Glyceraldehyde 3-phosphate + H2O (R02722, EC 4.2.1.20). Catalysed by tryptophan synthase alpha chain: CGC65_02350; tryptophan synthase beta chain: trpB (CGC65_02345); tryptophan synthase beta chain: trpB (CGC65_30345).

[Shikimate pathway, phosphoenolpyruvate + erythrose-4P => chorismate (module M00022, partly present)]
1. Phosphoenolpyruvate + D-Erythrose 4-phosphate => 2-Dehydro-3-deoxy-D-arabino-heptonate 7-phosphate. Phosphoenolpyruvate + D-Erythrose 4-phosphate + H2O <=> 2-Dehydro-3-deoxy-D-arabino-heptonate 7-phosphate + Orthophosphate (R01826, EC 2.5.1.54). Catalysed by 3-deoxy-7-phosphoheptulonate synthase: CGC65_21280; 3-deoxy-7-phosphoheptulonate synthase: aroF (CGC65_17495).
2. 2-Dehydro-3-deoxy-D-arabino-heptonate 7-phosphate => 3-Dehydroquinate. 2-Dehydro-3-deoxy-D-arabino-heptonate 7-phosphate <=> 3-Dehydroquinate + Orthophosphate (R03083, EC 4.2.3.4). Catalysed by 3-dehydroquinate synthase: aroB (CGC65_15240).
3. 3-Dehydroquinate <=> 3-Dehydroshikimate. 3-Dehydroquinate <=> 3-Dehydroshikimate + H2O (R03084, EC 4.2.1.10). Catalysed by 3-dehydroquinate dehydratase I: CGC65_11995.
4. 3-Dehydroshikimate <=> Shikimate. Reaction R02413. No gene is listed for this step.
5. Shikimate => Shikimate 3-phosphate. ATP + Shikimate <=> ADP + Shikimate 3-phosphate (R02412, EC 2.7.1.71). Catalysed by shikimate kinase: CGC65_04180.
6. Shikimate 3-phosphate <=> 5-O-(1-Carboxyvinyl)-3-phosphoshikimate. Phosphoenolpyruvate + Shikimate 3-phosphate <=> Orthophosphate + 5-O-(1-Carboxyvinyl)-3-phosphoshikimate (R03460, EC 2.5.1.19). Catalysed by 3-phosphoshikimate 1-carboxyvinyltransferase: aroA (CGC65_17505).
7. 5-O-(1-Carboxyvinyl)-3-phosphoshikimate => Chorismate. 5-O-(1-Carboxyvinyl)-3-phosphoshikimate <=> Chorismate + Orthophosphate (R01714, EC 4.2.3.5). Catalysed by chorismate synthase: CGC65_28830.

[Phenylalanine biosynthesis, chorismate => phenylpyruvate => phenylalanine (module M00024, partly present)]
1. Chorismate <=> Prephenate (R01715, EC 5.4.99.5). Catalysed by chorismate mutase: CGC65_25870; chorismate mutase / prephenate dehydratase: CGC65_28410.
2. Prephenate => Phenylpyruvate. Prephenate <=> Phenylpyruvate + H2O + CO2 (R01373, EC 4.2.1.51). Catalysed by chorismate mutase / prephenate dehydratase: CGC65_28410.
3. Phenylpyruvate <=> L-Phenylalanine. L-Phenylalanine + 2-Oxoglutarate <=> Phenylpyruvate + L-Glutamate (R00694, EC 2.6.1.1, 2.6.1.9). Catalysed by histidinol-phosphate aminotransferase: CGC65_12185; aspartate aminotransferase: CGC65_12180.

[Tyrosine biosynthesis, chorismate => HPP => tyrosine (module M00025, partly present)]
1. Chorismate <=> Prephenate. Reaction R01715 (CGC65_25870, CGC65_28410), as in step 1 of module M00024.
2. Prephenate <=> 3-(4-Hydroxyphenyl)pyruvate. Prephenate + NAD+ <=> 3-(4-Hydroxyphenyl)pyruvate + CO2 + NADH + H+ (R01728, EC 1.3.1.12). Catalysed by prephenate dehydrogenase: CGC65_17500.
3. 3-(4-Hydroxyphenyl)pyruvate <=> L-Tyrosine. L-Tyrosine + 2-Oxoglutarate <=> 3-(4-Hydroxyphenyl)pyruvate + L-Glutamate (R00734, EC 2.6.1.1, 2.6.1.9). Catalysed by histidinol-phosphate aminotransferase: CGC65_12185; aspartate aminotransferase: CGC65_12180.

[Further reactions]
- L-Arogenate => L-Phenylalanine. L-Arogenate <=> L-Phenylalanine + H2O + CO2 (R00691, EC 4.2.1.51). Catalysed by chorismate mutase / prephenate dehydratase: CGC65_28410.
- Indoleglycerol phosphate <=> Indole. Indoleglycerol phosphate <=> Indole + D-Glyceraldehyde 3-phosphate (R02340, EC 4.2.1.20). Catalysed by tryptophan synthase alpha chain: CGC65_02350; tryptophan synthase beta chain: trpB; tryptophan synthase beta chain: trpB.
- Indole => L-Tryptophan. L-Serine + Indole <=> L-Tryptophan + H2O (R00674, EC 4.2.1.20). Catalysed by tryptophan synthase alpha chain: CGC65_02350; tryptophan synthase beta chain: trpB; tryptophan synthase beta chain: trpB.

[Modules complete in this genome]
- Tryptophan biosynthesis, chorismate => tryptophan (M00023)
